Lanosterol biosynthesis in Branchiostoma lanceolatum

Class: Terpene metabolism. Proteins placed by automatic annotation (unreviewed entries).

Sub-pathway: lanosterol from farnesyl diphosphate
Step 1 of 3: squalene synthase (EC 2.5.1.21). Genes: FDFT1 (BLAG_LOCUS9412, A0A8J9Z5U6)
  2 (2E,6E)-farnesyl diphosphate + NADH + H(+) = squalene + 2 diphosphate + NAD(+) [RHEA:32299]
  2 (2E,6E)-farnesyl diphosphate + NADPH + H(+) = squalene + 2 diphosphate + NADP(+) [RHEA:32295]
  presqualene diphosphate + NADPH + H(+) = squalene + diphosphate + NADP(+) [RHEA:22232]
  presqualene diphosphate + NADH + H(+) = squalene + diphosphate + NAD(+) [RHEA:22228]
  2 (2E,6E)-farnesyl diphosphate = presqualene diphosphate + diphosphate [RHEA:22672]
Step 2 of 3: squalene monooxygenase (EC 1.14.14.17). Genes: SQLE (BLAG_LOCUS13250, A0A8K0EHL3)
  squalene + reduced [NADPH--hemoprotein reductase] + O2 = (S)-2,3-epoxysqualene + oxidized [NADPH--hemoprotein reductase] + H2O + H(+) [RHEA:25282]
